# Peroxisome - Anguilla rostrata (American eel)
KEGG pathway arot04146
Organism: Anguilla rostrata (American eel) (Eukaryotes > Animals > Fishes > other Teleostei)
Derived from the reference map by orthology, which does not show that the pathway is active here.
Class: Cellular Processes > Transport and catabolism

Peroxisomes are essential organelles that play a key role in redox signalling and lipid homeostasis. They contribute to many crucial metabolic processes such as fatty acid oxidation, biosynthesis of ether lipids and free radical detoxification. The biogenesis of peroxisomes starts with the early peroxins PEX3, PEX16 and PEX19 and proceeds via several steps. The import of membrane proteins into peroxisomes needs PEX19 for recognition, targeting and insertion via docking at PEX3. Matrix proteins in the cytosol are recognized by peroxisomal targeting signals (PTS) and transported to the docking complex at the peroxisomal membrane. Peroxisomes' deficiencies lead to severe and often fatal inherited peroxisomal disorders (PD). PDs are usually classified in two groups. The first group is disorders of peroxisome biogenesis which include Zellweger syndrome, and the second group is single peroxisomal enzyme deficiencies.

Interactions and regulation (reference wiring, genes placed by orthology):
  pex1 is linked to pex6 (relation type not given).
  pex6 is linked to pex26 (relation type not given).
  pex7 is linked to pex5/pex5la/135256870 [PEX5] (relation type not given).
  pex5/pex5la/135256870 [PEX5] is linked to pex14 (relation type not given).
  pex13 is linked to pex14 (relation type not given).

Genes:
  135241148: isocitrate dehydrogenase [K00031; EC 1.1.1.42]
  idh2 (135242685): isocitrate dehydrogenase [K00031; EC 1.1.1.42]
  idh1 (135251791): isocitrate dehydrogenase [K00031; EC 1.1.1.42]
  xdh (135239412): xanthine dehydrogenase/oxidase [K00106; EC 1.17.1.4, 1.17.3.2]
  acox1 (135249052): acyl-CoA oxidase [K00232; EC 1.3.3.6]
  acox3 (135259959): acyl-CoA oxidase [K00232; EC 1.3.3.6]
  ddo (135254608): D-aspartate oxidase [K00272; EC 1.4.3.1]
  135264740: D-amino-acid oxidase [K00273; EC 1.4.3.3]
  pipox (135236286): sarcosine oxidase / L-pipecolate oxidase [K00306; EC 1.5.3.1, 1.5.3.7]
  135244564: N1-acetylpolyamine oxidase [K00308; EC 1.5.3.13]
  phyh (135245560): phytanoyl-CoA hydroxylase [K00477; EC 1.14.11.18]
  crata (135239979): carnitine O-acetyltransferase [K00624; EC 2.3.1.7]
  cratb (135262239): carnitine O-acetyltransferase [K00624; EC 2.3.1.7]
  135265100: carnitine O-acetyltransferase [K00624; EC 2.3.1.7]
  gnpat (135257539): glyceronephosphate O-acyltransferase [K00649; EC 2.3.1.42]
  gnpat2 (135257844): glyceronephosphate O-acyltransferase [K00649; EC 2.3.1.42]
  135237209: bile acid-CoA:amino acid N-acyltransferase [K00659; EC 2.3.1.65, 3.1.2.27, 3.1.2.2]
  agps (135250697): alkyldihydroxyacetonephosphate synthase [K00803; EC 2.5.1.26]
  agxta (135252529): alanine-glyoxylate transaminase / serine-glyoxylate transaminase / serine-pyruvate transaminase [K00830; EC 2.6.1.44, 2.6.1.45, 2.6.1.51]
  agxtb (135256766): alanine-glyoxylate transaminase / serine-glyoxylate transaminase / serine-pyruvate transaminase [K00830; EC 2.6.1.44, 2.6.1.45, 2.6.1.51]
  mvk (135264729): mevalonate kinase [K00869; EC 2.7.1.36]
  mlycd (135254900): malonyl-CoA decarboxylase [K01578; EC 4.1.1.9]
  hmgcl (135241521): hydroxymethylglutaryl-CoA lyase [K01640; EC 4.1.3.4]
  hmgcll1 (135244920): hydroxymethylglutaryl-CoA lyase [K01640; EC 4.1.3.4]
  amacr (135239866): alpha-methylacyl-CoA racemase [K01796; EC 5.1.99.4]
  acsl3a (135236820): long-chain-fatty-acid---CoA ligase [K01897; EC 6.2.1.3]
  acsl5 (135247583): long-chain-fatty-acid---CoA ligase [K01897; EC 6.2.1.3]
  acsl4a (135251104): long-chain-fatty-acid---CoA ligase [K01897; EC 6.2.1.3]
  acsl1a (135254665): long-chain-fatty-acid---CoA ligase [K01897; EC 6.2.1.3]
  acsl3b (135256489): long-chain-fatty-acid---CoA ligase [K01897; EC 6.2.1.3]
  135260027: long-chain-fatty-acid---CoA ligase [K01897; EC 6.2.1.3]
  acsl2 (135261251): long-chain-fatty-acid---CoA ligase [K01897; EC 6.2.1.3]
  acsl6 (135262685): long-chain-fatty-acid---CoA ligase [K01897; EC 6.2.1.3]
  nudt12 (135233547): NAD+ diphosphatase [K03426; EC 3.6.1.22]
  nudt13 (135247333): NAD+ diphosphatase [K03426; EC 3.6.1.22]
  cat (135242755): catalase [K03781; EC 1.11.1.6]
  135254238: superoxide dismutase, Fe-Mn family [K04564; EC 1.15.1.1]
  sod2 (135258057): superoxide dismutase, Fe-Mn family [K04564; EC 1.15.1.1]
  sod1 (135264040): superoxide dismutase, Cu-Zn family [K04565; EC 1.15.1.1]
  abcd1 (135235254): ATP-binding cassette, subfamily D (ALD), member 1 [K05675; EC 7.6.2.4]
  abcd3a (135253213): ATP-binding cassette, subfamily D (ALD), member 3 [K05677; EC 7.6.2.4]
  135256658: ATP-binding cassette, subfamily D (ALD), member 3 [K05677; EC 7.6.2.4]
  abcd4 (135257145): ATP-binding cassette, subfamily D (ALD), member 4 [K05678; EC 7.6.2.8]
  crot (135256987): carnitine O-octanoyltransferase [K05940; EC 2.3.1.137]
  pex2 (135253629): peroxin-2 [K06664; EC 2.3.2.27, 2.3.2.36]
  acaa1 (135252683): acetyl-CoA acyltransferase 1 [K07513; EC 2.3.1.16]
  ehhadh (135250804): enoyl-CoA hydratase / 3-hydroxyacyl-CoA dehydrogenase / 3,2-trans-enoyl-CoA isomerase [K07514; EC 4.2.1.17, 1.1.1.35, 5.3.3.8]
  pecr (135250812): peroxisomal trans-2-enoyl-CoA reductase [K07753; EC 1.3.1.38]
  ephx2 (135238915): soluble epoxide hydrolase / lipid-phosphate phosphatase [K08726; EC 3.3.2.10, 3.1.3.76]
  scp2a (135256544): sterol carrier protein 2 [K08764; EC 2.3.1.176]
  dhrs4 (135258731): dehydrogenase/reductase SDR family member 4 [K11147; EC 1.1.-.-]
  135250181: peroxiredoxin-5, mitochondrial-like [K11187; EC 1.11.1.24]
  hao2 (135240835): (S)-2-hydroxy-acid oxidase [K11517; EC 1.1.3.15]
  hao1 (135252634): (S)-2-hydroxy-acid oxidase [K11517; EC 1.1.3.15]
  acot8 (135237832): acyl-CoA thioesterase 8 [K11992; EC 3.1.2.27]
  hacl1 (135261805): 2-hydroxyacyl-CoA lyase [K12261; EC 4.1.2.63]
  hsd17b4 (135233564): (3R)-3-hydroxyacyl-CoA dehydrogenase / 3a,7a,12a-trihydroxy-5b-cholest-24-enoyl-CoA hydratase / enoyl-CoA hydratase 2 [K12405; EC 1.1.1.-, 4.2.1.107, 4.2.1.119]
  decr2 (135248094): 2,4-dienoyl-CoA reductase [(3E)-enoyl-CoA-producing], peroxisomal [K13237; EC 1.3.1.124]
  pmvk (135264660): phosphomevalonate kinase [K13273; EC 2.7.4.2]
  135240836: glutathione S-transferase kappa 1 [K13299; EC 2.5.1.18]
  pex16 (135255299): peroxin-16 [K13335]
  pex3 (135257435): peroxin-3 [K13336]
  pex19 (135260615): peroxin-19 [K13337]
  pex1 (135261729): peroxin-1 [K13338; EC 3.6.4.-]
  pex6 (135242705): peroxin-6 [K13339; EC 3.6.4.-]
  pex26 (135259205): peroxin-26 [K13340]
  pex7 (135257404): peroxin-7 [K13341]
  pex5 (135240207): peroxin-5 [K13342]
  pex5la (135252259): peroxin-5 [K13342]
  135256870: peroxin-5 [K13342]
  pex14 (135235380): peroxin-14 [K13343]
  pex13 (135244124): peroxin-13 [K13344]
  pex12 (135263881): peroxin-12 [K13345]
  pex10 (135233866): peroxin-10 [K13346; EC 2.3.2.27]
  pxmp2 (135264766): peroxisomal membrane protein 2 [K13347]
  mpv17l2 (135258151): protein Mpv17 [K13348]
  si:ch211-120k19.1 (135233714): Mpv17-like protein [K13349]
  mpv17l (135243723): Mpv17-like protein [K13349]
  135248304: Mpv17-like protein [K13349]
  pxmp4 (135237957): peroxisomal membrane protein 4 [K13350]
  pex11a (135242588): peroxin-11A [K13351]
  pex11b (135260248): peroxin-11B [K13352]
  pex11g (135252887): peroxin-11C [K13353]
  slc25a17 (135242883): solute carrier family 25 (peroxisomal adenine nucleotide transporter), member 17 [K13354]
  slc25a17l (135243783): solute carrier family 25 (peroxisomal adenine nucleotide transporter), member 17 [K13354]
  nudt19 (135241795): acyl-coenzyme A diphosphatase NUDT19, mitochondrial [K13355; EC 3.6.1.77]
  far1 (135241653): alcohol-forming fatty acyl-CoA reductase [K13356; EC 1.2.1.84]
  si:dkey-97m3.1 (135259778): alcohol-forming fatty acyl-CoA reductase [K13356; EC 1.2.1.84]
  nudt7 (135255534): peroxisomal coenzyme A diphosphatase NUDT7 [K17879; EC 3.6.1.77]
